Propanoate degradation in Pectobacterium fontis

Class: Organic acid metabolism. Proteins placed by automatic annotation (unreviewed entries).

Member: aconitate hydratase (EC 4.2.1.3); 2-methylisocitrate dehydratase (EC 4.2.1.99). Genes: OI69_17075 (A0A7V8L3X1)
  citrate = D-threo-isocitrate [RHEA:10336]
  (2S,3R)-3-hydroxybutane-1,2,3-tricarboxylate = 2-methyl-cis-aconitate + H2O [RHEA:17941]
